A KEGG organism pathway
Organism: Streptomyces nodosus (Prokaryotes > Bacteria > Actinomycetota > Streptomyces)
Derived from the reference map by orthology, which does not show that the pathway is active here.

Reaction sequence 1 (genes listed for only part of it)
Step 1: dTDP-4-oxo-6-deoxy-D-glucose => dTDP-3,4-dioxo-2,6-dideoxy-D-glucose. dTDP-4-oxo-6-deoxy-D-glucose <=> dTDP-3,4-dioxo-2,6-dideoxy-D-glucose + H2O (R05518, EC 4.2.1.159). Catalysed by dTDP-4-dehydro-6-deoxy-alpha-D-glucopyranose 2,3-dehydratase: CP978_29670.
Step 2: dTDP-3,4-dioxo-2,6-dideoxy-D-glucose => dTDP-4-oxo-2,6-dideoxy-D-glucose. dTDP-3,4-dioxo-2,6-dideoxy-D-glucose + NADPH + H+ <=> dTDP-4-oxo-2,6-dideoxy-D-glucose + NADP+ (R05526, EC 1.1.1.384). Catalysed by dTDP-3,4-didehydro-2,6-dideoxy-alpha-D-glucose 3-reductase: CP978_29665.
Step 3: dTDP-4-oxo-2,6-dideoxy-D-glucose => dTDP-4-oxo-2,3,6-trideoxy-D-glucose. dTDP-4-oxo-2,6-dideoxy-D-glucose + Reduced ferredoxin + H+ <=> dTDP-4-oxo-2,3,6-trideoxy-D-glucose + H2O + Oxidized ferredoxin (R08930, EC 4.2.1.164). Catalysed by dTDP-4-dehydro-2,6-dideoxy-D-glucose 3-dehydratase: rfbH (CP978_29680).
Step 4: dTDP-4-oxo-2,3,6-trideoxy-D-glucose => dTDP-4-amino-2,3,4,6-tetradeoxy-D-glucose. Reaction R08931. No gene is listed for this step.
Step 5: dTDP-4-amino-2,3,4,6-tetradeoxy-D-glucose => dTDP-D-forosamine. Reaction R08932. No gene is listed for this step.

Reaction sequence 2 (genes listed for only part of it)
Step 1: D-Glucose 1-phosphate => dTDP-glucose. dTTP + D-Glucose 1-phosphate <=> Diphosphate + dTDP-glucose (R02328, EC 2.7.7.24). Catalysed by glucose-1-phosphate thymidylyltransferase: rfbA (CP978_00110), CP978_29695.
Step 2: dTDP-glucose => dTDP-4-oxo-6-deoxy-D-glucose. dTDP-glucose <=> dTDP-4-oxo-6-deoxy-D-glucose + H2O (R06513, EC 4.2.1.46). Catalysed by dTDP-glucose 4,6-dehydratase: rfbB (CP978_00105), rfbB (CP978_29690).
Step 3: dTDP-4-oxo-6-deoxy-D-glucose => dTDP-4-dehydro-beta-L-rhamnose. Reaction R06514. No gene is listed for this step.
Step 4: dTDP-4-dehydro-beta-L-rhamnose => dTDP-L-rhamnose. Reaction R02777. No gene is listed for this step.

Further reactions
dTDP-3-methyl-4-oxo-2,6-dideoxy-D-glucose <=> dTDP-3-methyl-4-oxo-2,6-dideoxy-L-allose (R08934, EC 5.1.3.-). Catalysed by NDP-hexose 5-epimerase: CP978_29705.
dTDP-6-deoxy-beta-L-talose <=> dTDP-L-rhamnose (R10279, EC 5.1.3.25). Catalysed by dTDP-L-rhamnose 4-epimerase: CP978_18095.

Compounds on the reference map, across all species
D-Glucose 1-phosphate; dTDP-4-dehydro-beta-L-rhamnose; dTDP-glucose; dTDP-6-deoxy-beta-L-talose; dTDP-L-rhamnose; dTDP-4-amino-4,6-dideoxy-D-glucose; dTDP-D-glucuronate; dTDP-3,4-dioxo-2,6-dideoxy-D-glucose; dTDP-D-fucose; dTDP-4-dimethylamino-4,6-dideoxy-5-C-methyl-D-allose; dTDP-4-oxo-5-C-methyl-L-rhamnose; dTDP-4-amino-4,6-dideoxy-5-C-methyl-D-allose; dTDP-4-oxo-6-deoxy-D-glucose; dTDP-3-oxo-6-deoxy-D-glucose; dTDP-3-oxo-4,6-dideoxy-D-glucose; dTDP-3-amino-3,4,6-trideoxy-D-glucose; dTDP-D-desosamine; dTDP-6-deoxy-D-allose; dTDP-3-methyl-4-oxo-2,6-dideoxy-L-allose; dTDP-L-mycarose; Maltol; dTDP-L-megosamine; dTDP-L-olivose; dTDP-L-oleandrose; dTDP-4-oxo-2,6-dideoxy-D-glucose; dTDP-3-amino-3,6-dideoxy-D-glucose; dTDP-4-oxo-6-deoxy-D-allose; dTDP-4-oxo-2,6-dideoxy-L-mannose; dTDP-4-oxo-2,6-dideoxy-D-allose; dTDP-D-mycaminose; dTDP-3-amino-2,3,6-trideoxy-4-keto-D-glucose; dTDP-5-dimethyl-L-lyxose; dTDP-3-oxo-2,6-dideoxy-D-glucose; dTDP-2,6-dideoxy-D-kanosamine; dTDP-D-angolosamine; dTDP-4-oxo-2,3,6-trideoxy-D-glucose; dTDP-4-amino-2,3,4,6-tetradeoxy-D-glucose; dTDP-D-forosamine; dTDP-3-methyl-4-oxo-2,6-dideoxy-D-glucose; dTDP-3-amino-3,6-dideoxy-alpha-D-galactopyranose; dTDP-3-dimethylamino-3,6-dideoxy-alpha-D-galactopyranose; dTDP-3-dehydro-6-deoxy-alpha-D-galactopyranose; dTDP-3-acetamido-3,6-dideoxy-alpha-D-galactopyranose; dTDP-alpha-D-fucofuranose; dTDP-3-O-methyl-4-oxo-2,6-dideoxy-L-mannose; dTDP-3-N,N-dimethylamino-2,3,6-trideoxy-4-keto-D-glucose; dTDP-3-N,N-dimethylamino-4-oxo-2,3,6-trideoxy-L-allose; dTDP-4-hydroxyamino-4,6-dideoxy-alpha-D-glucose; dTDP-4-deoxy-4-thio-alpha-D-digitoxose; dTDP-3-O-methyl-beta-L-rhamnose; dTDP-4-oxo-alpha-D-xylose; dTDP-4-oxo-2-deoxy-alpha-D-pentos-2-ene; dTDP-4-oxo-2-deoxy-beta-L-xylose; dTDP-4-amino-2,4-dideoxy-beta-L-xylose; dTDP-4-methylamino-2,4-dideoxy-beta-L-xylose; dTDP-4-ethylamino-3-O-methyl-2,4-dideoxy-L-threo-pentopyranose; dTDP-3-methyl-4-oxo-alpha-D-ribopyranose; dTDP-madurosamine

The pathway described above: Polyketide sugar unit biosynthesis - Streptomyces nodosus
KEGG pathway snq00523
Class: Metabolism > Metabolism of terpenoids and polyketides

Related pathways
Novobiocin biosynthesis; Amino sugar and nucleotide sugar metabolism; Streptomycin biosynthesis
